Tetrahydrofolate biosynthesis in Alloscardovia macacae

Class: Cofactor biosynthesis. Proteins placed by automatic annotation (unreviewed entries).

Sub-pathway: 2-amino-4-hydroxy-6-hydroxymethyl-7,8-dihydropteridine diphosphate from 7,8-dihydroneopterin triphosphate
Step 4 of 4: 2-amino-4-hydroxy-6-hydroxymethyldihydropteridine diphosphokinase (EC 2.7.6.3); dihydroneopterin aldolase (EC 4.1.2.25). Genes: ALMA_0389 (A0A261F7K0)
  6-hydroxymethyl-7,8-dihydropterin + ATP = (7,8-dihydropterin-6-yl)methyl diphosphate + AMP + H(+) [RHEA:11412]
  7,8-dihydroneopterin = 6-hydroxymethyl-7,8-dihydropterin + glycolaldehyde [RHEA:10540]

Sub-pathway: 7,8-dihydrofolate from 2-amino-4-hydroxy-6-hydroxymethyl-7,8-dihydropteridine diphosphate and 4-aminobenzoate
Step 1 of 2: dihydropteroate synthase (EC 2.5.1.15). Genes: ALMA_0388 (A0A261F7R5)
  (7,8-dihydropterin-6-yl)methyl diphosphate + 4-aminobenzoate = 7,8-dihydropteroate + diphosphate [RHEA:19949]

Not placed at a step:
Other members. Genes: ALMA_0370 (A0A261F7L1)
